Amino acid metabolism > degradation > aromatic amino acid > tyrosine
Musa acuminata, MapMan bin assignment (PLAZA 5.0)

Identifier: 4.2.8.4
Parent bin: Amino acid metabolism > degradation > aromatic amino acid
Child terms with annotated genes: Amino acid metabolism > degradation > aromatic amino acid > tyrosine > tyrosine aminotransferase (TAT) (3); Amino acid metabolism > degradation > aromatic amino acid > tyrosine > homogentisate dioxygenase (1); Amino acid metabolism > degradation > aromatic amino acid > tyrosine > maleylacetoacetate isomerase (4); Amino acid metabolism > degradation > aromatic amino acid > tyrosine > fumarylacetoacetate hydrolase (FAH) (1)

Amino acid metabolism > degradation > aromatic amino acid > tyrosine > tyrosine aminotransferase (TAT) (3):
Ma03_g25050, Ma03_g03050, Ma09_g29570

Amino acid metabolism > degradation > aromatic amino acid > tyrosine > homogentisate dioxygenase (1):
Ma10_g02490

Amino acid metabolism > degradation > aromatic amino acid > tyrosine > maleylacetoacetate isomerase (4):
Ma08_g29610, Ma06_g30540, Ma10_g16360, Ma08_g29590

Amino acid metabolism > degradation > aromatic amino acid > tyrosine > fumarylacetoacetate hydrolase (FAH) (1):
Ma04_g26040
